DTMP biosynthesis via salvage pathway in Hartmannibacter diazotrophicus

Class: Pyrimidine metabolism. Proteins placed by automatic annotation (unreviewed entries).

Sub-pathway: dTMP from thymine
Step 1 of 2: thymidine phosphorylase (EC 2.4.2.4); pyrimidine-nucleoside phosphorylase (EC 2.4.2.2). Genes: deoA (HDIA_0662, A0A2C9D1V6)
  thymidine + phosphate = 2-deoxy-alpha-D-ribose 1-phosphate + thymine [RHEA:16037]
